L-cysteine biosynthesis in Bacillus methanolicus PB1

Class: Amino-acid biosynthesis. Proteins placed by automatic annotation (unreviewed entries).

Sub-pathway: L-cysteine from L-serine
Step 1 of 2: serine O-acetyltransferase (EC 2.3.1.30). Genes: PB1_06767 (I3E0M0)
  L-serine + acetyl-CoA = O-acetyl-L-serine + CoA [RHEA:24560]
Step 2 of 2: cysteine synthase (EC 2.5.1.47). Genes: PB1_15434 (I3DXJ2), PB1_17184 (I3DYJ1), PB1_06882 (I3E0P3)
  O-acetyl-L-serine + hydrogen sulfide = L-cysteine + acetate [RHEA:14829]
